Tetrahydrofolate biosynthesis in Eubacterium callanderi

Class: Cofactor biosynthesis. Proteins placed by automatic annotation (unreviewed entries).

Sub-pathway: 2-amino-4-hydroxy-6-hydroxymethyl-7,8-dihydropteridine diphosphate from 7,8-dihydroneopterin triphosphate
Step 4 of 4: 2-amino-4-hydroxy-6-hydroxymethyldihydropteridine diphosphokinase (EC 2.7.6.3); dihydroneopterin aldolase (EC 4.1.2.25). Genes: ELI_3369 (E3GFJ5)
  6-hydroxymethyl-7,8-dihydropterin + ATP = (7,8-dihydropterin-6-yl)methyl diphosphate + AMP + H(+) [RHEA:11412]
  7,8-dihydroneopterin = 6-hydroxymethyl-7,8-dihydropterin + glycolaldehyde [RHEA:10540]

Sub-pathway: 7,8-dihydrofolate from 2-amino-4-hydroxy-6-hydroxymethyl-7,8-dihydropteridine diphosphate and 4-aminobenzoate
Step 1 of 2: dihydropteroate synthase (EC 2.5.1.15). Genes: ELI_3368 (E3GFJ4)
  (7,8-dihydropterin-6-yl)methyl diphosphate + 4-aminobenzoate = 7,8-dihydropteroate + diphosphate [RHEA:19949]
